Organism: Tarenaya hassleriana
Source: MapMan bin assignment (PLAZA 5.0)

Genes assigned to this bin (1):
- THA.LOC104826541

MapMan bin: Vesicle trafficking > post-Golgi trafficking > vesicle tethering > HOPS/CORVET tethering complexes > component VPS16/VCL1
Identifier: 22.3.4.9.2
Parent bin: Vesicle trafficking > post-Golgi trafficking > vesicle tethering > HOPS/CORVET tethering complexes
